L-valine biosynthesis in Jeotgalibacillus campisalis

Class: Amino-acid biosynthesis. Proteins placed by automatic annotation (unreviewed entries).

Sub-pathway: L-valine from pyruvate
Step 1 of 4: acetolactate synthase (EC 2.2.1.6). Genes: KR50_17370 (A0A0C2RB78), KR50_17360 (A0A0C2S0K5)
  2 pyruvate + H(+) = (2S)-2-acetolactate + CO2 [RHEA:25249]
Step 2 of 4: ketol-acid reductoisomerase (NADP(+)) (EC 1.1.1.86); ketol-acid reductoisomerase [NAD(P)(+)] (EC 1.1.1.383). Genes: ilvC (KR50_17380, A0A0C2VT16)
  (2R)-2,3-dihydroxy-3-methylbutanoate + NADP(+) = (2S)-2-acetolactate + NADPH + H(+) [RHEA:22068]
  (2R,3R)-2,3-dihydroxy-3-methylpentanoate + NADP(+) = (S)-2-ethyl-2-hydroxy-3-oxobutanoate + NADPH + H(+) [RHEA:13493]
Step 3 of 4: dihydroxy-acid dehydratase (EC 4.2.1.9). Genes: ilvD (KR50_32560, A0A0C2VGT9)
  (2R)-2,3-dihydroxy-3-methylbutanoate = 3-methyl-2-oxobutanoate + H2O [RHEA:24809]
  (2R,3R)-2,3-dihydroxy-3-methylpentanoate = (S)-3-methyl-2-oxopentanoate + H2O [RHEA:27694]
Step 4 of 4: branched-chain-amino-acid transaminase (EC 2.6.1.42). Genes: ilvE (KR50_17350, A0A0C2VUA4)
  L-leucine + 2-oxoglutarate = 4-methyl-2-oxopentanoate + L-glutamate [RHEA:18321]
  L-isoleucine + 2-oxoglutarate = (S)-3-methyl-2-oxopentanoate + L-glutamate [RHEA:24801]
  L-valine + 2-oxoglutarate = 3-methyl-2-oxobutanoate + L-glutamate [RHEA:24813]
Step 4 of 4: branched-chain-amino-acid transaminase (EC 2.6.1.42). Genes: KR50_03920 (A0A0C2WAK3)
  L-leucine + 2-oxoglutarate = 4-methyl-2-oxopentanoate + L-glutamate [RHEA:18321]
  L-valine + 2-oxoglutarate = 3-methyl-2-oxobutanoate + L-glutamate [RHEA:24813]
  L-isoleucine + 2-oxoglutarate = (S)-3-methyl-2-oxopentanoate + L-glutamate [RHEA:24801]
